Amino acid metabolism > biosynthesis > aspartate family > aspartate-derived amino acids > threonine
Prasinoderma coloniale, MapMan bin assignment (PLAZA 5.0)

Identifier: 4.1.2.2.7
Parent bin: Amino acid metabolism > biosynthesis > aspartate family > aspartate-derived amino acids
Child terms with annotated genes: Amino acid metabolism > biosynthesis > aspartate family > aspartate-derived amino acids > threonine > threonine synthase (1)

Amino acid metabolism > biosynthesis > aspartate family > aspartate-derived amino acids > threonine > threonine synthase (1):
- PRCOL_00000666
